# Gps1
Organism: Mus musculus (translated from human by orthology)
Identifier: Q3MIA8

Regulation collected from pathway and interaction resources:
1. Atr acts on Gps1 [HPRD, PhosphoSite, SPIKE, iPTMnet, phosphoELM; PMID 26986008, 18077418]
2. Atm (Serine-protein kinase ATM) acts on Gps1 [PhosphoSite, SPIKE; PMID 17525332]
3. Esr1 (Estrogen receptor) regulates transcription of Gps1 [HTRIdb; PMID 18414489]
4. Myc (Myc proto-oncogene protein) regulates transcription of Gps1 [HTRIdb; PMID 18414489]
5. Binding partners, no direction known: Cops2 [HINT, HPRD, HuRI, InnateDB, IntAct, Lit-BM-17; PMID 10903862, 11114242, 11285227, 11337588, 19141280, 20399188, 24421388, 25043011, 27029275, 31444342, 32034103, 33961781, 38332366, 19444310, 32296183, 16045761, 22414063, 26186194]; Cops3 [HINT, HPRD, InnateDB, Lit-BM-17; PMID 10903862, 11114242, 11285227, 11337588, 19141280, 20399188, 24421388, 25043011, 27029275, 31444342, 32034103, 33961781, 38332366, 19444310, 9535219, 16036220, 22414063, 26186194]; Cops5 [HINT, HPRD, InnateDB, IntAct; PMID 19444310, 19615732, 20399188, 24421388, 27029275, 32034103, 33961781, 11285227, 11337588]; Cops6 [HINT, HPRD; PMID 19141280, 19615732, 20399188, 24421388, 25043011, 27029275, 31444342, 32034103, 33961781, 38332366, 11285227, 11337588]; Cops7a [HINT, HPRD; PMID 20399188, 25043011, 27029275, 33961781, 11285227, 11337588]; Cops8 [BioGRID, HINT, HPRD, InnateDB; PMID 12324474, 19141280, 20399188, 24421388, 25043011, 27029275, 31444342, 32034103, 33961781, 11285227, 11337588, 19444310]; Cul1 [HINT, HPRD, InnateDB; PMID 19141280, 21145461, 11337588, 16036220]; Cul3 [HINT, HPRD; PMID 27029275, 33961781, 34591642, 37207277, 11337588]; Ddb1 [HINT, Lit-BM-17; PMID 22767593, 27029275, 33961781, 35271311, 16949367]; Gfer [IntAct, SPIKE; PMID 15304329]; Tbc1d17 [HPRD, SPIKE; PMID 16169070]